Cell cycle organisation > mitosis and meiosis > sister chromatid separation > cohesin loading > SCC2-SCC4 adherin complex > adherin (SCC4)
Populus trichocarpa, MapMan bin assignment (PLAZA 5.0)

Identifier: 13.3.4.2.1.2
Parent bin: Cell cycle organisation > mitosis and meiosis > sister chromatid separation > cohesin loading > SCC2-SCC4 adherin complex

Genes assigned to this bin (1):
- LOC7494645 (sister chromatid cohesion protein SCC4)
